Pathway: Folate biosynthesis - Bifidobacterium choerinum
KEGG pathway bcho00790
Organism: Bifidobacterium choerinum (Prokaryotes > Bacteria > Actinomycetota > Bifidobacterium)
Genes are placed on KEGG's reference pathway by orthology. The organism may not use every step.
Class: Metabolism > Metabolism of cofactors and vitamins

## Reactions
- Dihydropteroate => Dihydrofolate. ATP + Dihydropteroate + L-Glutamate <=> ADP + Orthophosphate + Dihydrofolate (R02237, EC 6.3.2.12, 6.3.2.17). Catalysed by dihydrofolate synthase / folylpolyglutamate synthase: BcFMB_08915.
- Dihydrofolate <=> Tetrahydrofolate. Tetrahydrofolate + NAD+ <=> Dihydrofolate + NADH + H+ (R00936, EC 1.5.1.3). Catalysed by dihydrofolate reductase: BcFMB_04780.
- Dihydrofolate <=> Tetrahydrofolate. Tetrahydrofolate + NADP+ <=> Dihydrofolate + NADPH + H+ (R00939, EC 1.5.1.3). Catalysed by dihydrofolate reductase: BcFMB_04780.
- Dihydrofolate <=> Folate. Dihydrofolate + NAD+ <=> Folate + NADH + H+ (R02235, EC 1.5.1.3). Catalysed by dihydrofolate reductase: BcFMB_04780.
- Folate => Tetrahydrofolate. Tetrahydrofolate + 2 NAD+ <=> Folate + 2 NADH + 2 H+ (R00937, EC 1.5.1.3). Catalysed by dihydrofolate reductase: BcFMB_04780.
- Tetrahydrofolate <=> THF-L-glutamate. ATP + Tetrahydrofolate + L-Glutamate <=> ADP + Orthophosphate + THF-L-glutamate (R00942, EC 6.3.2.17). Catalysed by dihydrofolate synthase / folylpolyglutamate synthase: BcFMB_08915.
- Folate => Tetrahydrofolate. Tetrahydrofolate + 2 NADP+ <=> Folate + 2 NADPH + 2 H+ (R00940, EC 1.5.1.3). Catalysed by dihydrofolate reductase: BcFMB_04780.
- Dihydrofolate <=> Folate. Dihydrofolate + NADP+ <=> Folate + NADPH + H+ (R02236, EC 1.5.1.3). Catalysed by dihydrofolate reductase: BcFMB_04780.
- 7,8-Dihydrobiopterin => Tetrahydrobiopterin. Tetrahydrobiopterin + NADP+ <=> 7,8-Dihydrobiopterin + NADPH + H+ (R11765, EC 1.5.1.3). Catalysed by dihydrofolate reductase: BcFMB_04780.
- Chorismate => 4-Amino-4-deoxychorismate. Chorismate + L-Glutamine <=> 4-Amino-4-deoxychorismate + L-Glutamate (R01716, EC 2.6.1.85). Catalysed by para-aminobenzoate synthetase component II: BcFMB_02765.
- THF-polyglutamate <=> THF-polyglutamate. ATP + THF-polyglutamate(n) + L-Glutamate <=> ADP + Orthophosphate + THF-polyglutamate(n+1) (R04241, EC 6.3.2.17). Catalysed by dihydrofolate synthase / folylpolyglutamate synthase: BcFMB_08915.
